Pathway: Taurine and hypotaurine metabolism - Gavia stellata (red-throated loon)
KEGG pathway gste00430
Organism: Gavia stellata (red-throated loon) (Eukaryotes > Animals > Birds > other Neoaves)
Derived from the reference map by orthology, which does not show that the pathway is active here.
Only part of this genome's gene assignments is listed here.
Class: Metabolism > Metabolism of other amino acids

[Reactions]
L-Cysteine => 3-Sulfino-L-alanine. L-Cysteine + Oxygen <=> 3-Sulfino-L-alanine (R00893, EC 1.13.11.20). Catalysed by cysteine dioxygenase: CDO1 (104252593).
L-Cysteate => Taurine. L-Cysteate <=> Taurine + CO2 (R01682, EC 4.1.1.15, 4.1.1.29). Catalysed by glutamate decarboxylase: GAD1 (104253677); sulfinoalanine decarboxylase / aspartate 1-decarboxylase: GADL1 (104260441).
Taurine => 5-L-Glutamyl-taurine. (5-L-Glutamyl)-peptide + Taurine <=> Peptide + 5-L-Glutamyl-taurine (R01687, EC 2.3.2.2). Catalysed by gamma-glutamyltranspeptidase / glutathione hydrolase: GGT7 (104258128); gamma-glutamyltranspeptidase / glutathione hydrolase / leukotriene-C4 hydrolase: GGT5 (104263713), GGT1 (104263714).
3-Sulfino-L-alanine => Hypotaurine. 3-Sulfino-L-alanine <=> Hypotaurine + CO2 (R02466, EC 4.1.1.15, 4.1.1.29). Catalysed by glutamate decarboxylase: GAD1; sulfinoalanine decarboxylase / aspartate 1-decarboxylase: GADL1.
